Sphingolipid metabolism - Mucilaginibacter sabulilitoris
KEGG pathway msab00600
Organism: Mucilaginibacter sabulilitoris (Prokaryotes > Bacteria > Bacteroidota > Mucilaginibacter)
Projected from a reference pathway through KEGG orthologs, so not all of it need apply to this organism.
Class: Metabolism > Lipid metabolism

Sphingosine biosynthesis (module M00099, partly present):
(1) Palmitoyl-CoA => 3-Dehydrosphinganine. Palmitoyl-CoA + L-Serine <=> 3-Dehydrosphinganine + CoA + CO2 (R01281, EC 2.3.1.50). Catalysed by serine palmitoyltransferase: SNE25_25130.
(2) 3-Dehydrosphinganine => Sphinganine. Sphinganine + NADP+ <=> 3-Dehydrosphinganine + NADPH + H+ (R02978, EC 1.1.1.102). Catalysed by 3-dehydrosphinganine reductase: SNE25_14600.
(3) Sphinganine => Dihydroceramide. Reaction R06517. No gene is listed for this step.
(4) Dihydroceramide => N-Acylsphingosine. Dihydroceramide + 2 Ferrocytochrome b5 + Oxygen + 2 H+ <=> N-Acylsphingosine + 2 Ferricytochrome b5 + 2 H2O (R06519, EC 1.14.19.17). Catalysed by sphingolipid 4-desaturase/C4-monooxygenase: SNE25_10950.
(5) N-Acylsphingosine => Sphingosine. Reaction R01494. No gene is listed for this step.

Further reactions:
3-Dehydrosphinganine => Oxidized ceramide. 3-Dehydrosphinganine + Acyl-CoA <=> Oxidized ceramide + CoA (R13552, EC 2.3.1.-). Catalysed by bacterial ceramide synthase: SNE25_25135.
Oxidized ceramide <=> Dihydroceramide (R13564, EC 1.-.-.-). Catalysed by ceramide reductase: SNE25_25140.
Digalactosylceramide => Galactosylceramide. Digalactosylceramide + H2O <=> Galactosylceramide + D-Galactose (R04019, EC 3.2.1.22). Catalysed by alpha-galactosidase: SNE25_10920, SNE25_23335, SNE25_23340, SNE25_26790.
Glucosylceramide => N-Acylsphingosine. Glucosylceramide + H2O <=> D-Glucose + N-Acylsphingosine (R01498, EC 3.2.1.45). Catalysed by glucosylceramidase: SNE25_01875, SNE25_07335.
Lactosylceramide => Glucosylceramide. Lactosylceramide + H2O <=> Glucosylceramide + D-Galactose (R03355, EC 3.2.1.23). Catalysed by beta-galactosidase: galA (SNE25_04910), SNE25_04920, galB (SNE25_06875), SNE25_11345, SNE25_12440, SNE25_21995, SNE25_23860, galB (SNE25_23980), SNE25_28005, galB (SNE25_29125).
Gangliotriaosylceramide-II3 sulfate => Lactosylceramide sulfate. Gangliotriaosylceramide-II3 sulfate + H2O <=> Lactosylceramide sulfate + N-Acetyl-D-galactosamine (R12963, EC 3.2.1.52). Catalysed by hexosaminidase: SNE25_01420, SNE25_12650, SNE25_15040, SNE25_17090, SNE25_18800, SNE25_22200, SNE25_23325, SNE25_25515, SNE25_26290, SNE25_26320, SNE25_26660, SNE25_29295.
GM4 => Galactosylceramide. Galactosylceramide + N-Acetylneuraminate <=> GM4 + H2O (R04018, EC 3.2.1.18). Catalysed by sialidase-1: SNE25_25900.
Globoside => alpha-D-Galactosyl-(1->4)-beta-D-galactosyl-(1->4)-beta-D-glucosyl-(1<->1)-ceramide. alpha-D-Galactosyl-(1->4)-beta-D-galactosyl-(1->4)-beta-D-glucosyl-(1<->1)-ceramide + N-Acetyl-D-galactosamine <=> Globoside + H2O (R04184, EC 3.2.1.52). Catalysed by hexosaminidase: SNE25_01420, SNE25_12650, SNE25_15040, SNE25_17090, SNE25_18800, SNE25_22200, SNE25_23325, SNE25_25515, SNE25_26290, SNE25_26320, SNE25_26660, SNE25_29295.
alpha-D-Galactosyl-(1->4)-beta-D-galactosyl-(1->4)-beta-D-glucosyl-(1<->1)-ceramide => Lactosylceramide. alpha-D-Galactosyl-(1->4)-beta-D-galactosyl-(1->4)-beta-D-glucosyl-(1<->1)-ceramide + H2O <=> D-Galactose + Lactosylceramide (R03618, EC 3.2.1.22). Catalysed by alpha-galactosidase: SNE25_10920, SNE25_23335, SNE25_23340, SNE25_26790.
N-Acetyl-D-galactosaminyl-(N-acetylneuraminyl)-D-galactosyl-D-glucosylceramide => GM3. N-Acetyl-D-galactosaminyl-(N-acetylneuraminyl)-D-galactosyl-D-glucosylceramide + H2O <=> GM3 + N-Acetyl-D-galactosamine (R04586, EC 3.2.1.52). Catalysed by hexosaminidase: SNE25_01420, SNE25_12650, SNE25_15040, SNE25_17090, SNE25_18800, SNE25_22200, SNE25_23325, SNE25_25515, SNE25_26290, SNE25_26320, SNE25_26660, SNE25_29295.
GM3 => Lactosylceramide. Lactosylceramide + N-Acetylneuraminate <=> GM3 + H2O (R03491, EC 3.2.1.18). Catalysed by sialidase-1: SNE25_25900.
GA2 => Lactosylceramide. GA2 + H2O <=> Lactosylceramide + N-Acetyl-D-galactosamine (R03492, EC 3.2.1.52). Catalysed by hexosaminidase: SNE25_01420, SNE25_12650, SNE25_15040, SNE25_17090, SNE25_18800, SNE25_22200, SNE25_23325, SNE25_25515, SNE25_26290, SNE25_26320, SNE25_26660, SNE25_29295.
D-Glucosylsphingosine => Sphingosine. D-Glucosylsphingosine + H2O <=> D-Glucose + Sphingosine (R13178, EC 3.2.1.45). Catalysed by glucosylceramidase: SNE25_01875, SNE25_07335.
